DUMP biosynthesis in Duganella alba

Class: Pyrimidine metabolism. Proteins placed by automatic annotation (unreviewed entries).

Sub-pathway: dUMP from dCTP (dUTP route)
Step 1 of 2: dCTP deaminase (EC 3.5.4.13). Genes: dcd (GJ697_18815, A0A6L5QJD2)
  dCTP + H2O + H(+) = dUTP + NH4(+) [RHEA:22680]
Step 2 of 2: dUTP diphosphatase (EC 3.6.1.23). Genes: dut (GJ697_04550, A0A6L5QCW1)
  dUTP + H2O = dUMP + diphosphate + H(+) [RHEA:10248]
